Organism: Psilocybe cyanescens. Proteins placed by automatic annotation (unreviewed entries).

Other members. Genes: CVT25_015046 (A0A409WRX9)

Pathway: pyridoxal 5'-phosphate salvage (cofactor metabolism) in Psilocybe cyanescens.
